# AA53G00675 targets (part 1 of 2)

Organism: Aethionema arabicum
Source: PlantRegMap
Method: promoter scan with the factor's binding motif, no further support

Genes with the motif in their promoter (4426):
AA60G00191, AA32G00239, AA53G00247, AA65G00324, AA118G00028, AA87G00248, AA8G00254, AA6G00316, AA8G00329, AA57G00268, AA39G00722, AA8G00292, AA32G00194, AA44G00332, AA105G00035, AA61G00601, AA2G00189, AA53G00833, AA44G00574, AA53G00056, AA55G00025, AA87G00240, AA17G00015, AA21G00332, AA102G00012,
AA40G00310, AA31G00697, AA37G00174, AA40G00660, AA79G00030, AA26G00771, AA8G00141, AA57G00227, AA16G00034, AA45G00030, AA39G00679, AA44G00288, AA32G01219, AA102G00100, AA53G01374, AA60G00085, AA143G00006, AA32G01210, AA10G00341, AA53G00914, AA33G00299, AA14G00050, AA102G00083, AA17G00108, AA19G00303,
AA53G00643, AA9G00059, AA22G00004, AA31G00496, AA21G00207, AA39G00649, AA32G00469, AA65G00061, AA491G00007, AA7G00132, AA31G00054, AA58G00029, AA53G01177, AA123G00002, AA9G00103, AA198G00032, AA21G00546, AA56G00063, AA54G00417, AA8G00129, AA1G00139, AA39G00417, AA30G00161, AA31G00526, AA13G00094,
AA25G00151, AA32G00107, AA33G00348, AA134G00017, AA131G00063, AA132G00003, AA19G00146, AA8G00285, AA44G00505, AA4G00092, AA21G00250, AA96G00122, AA385G00002, AA5G00077, AA79G00006, AA93G00089, AA61G00154, AA30G00313, AA221G00002, AA121G00007, AA60G00168, AA31G00849, AA139G00010, AA136G00012, AA30G00037,
AA96G00043, AA122G00008, AA124G00010, AA18G00118, AA2G00055, AA40G00062, AA558G00001, AA57G00475, AA21G00137, AA56G00089, AA65G00003, AA29G00064, AA93G00242, AA10G00082, AA33G00296, AA75G00003, AA67G00010, AA35G00048, AA81G00030, AA16G00030, AA87G00270, AA32G00572, AA96G00141, AA2G00031, AA32G00087,
AA17G00021, AA31G00856, AA65G00215, AA32G00726, AA96G00111, AA40G00490, AA27G00201, AA44G00472, AA32G01001, AA27G00063, AA17G00111, AA32G01181, AA38G00114, AA32G00264, AA21G00162, AA96G00117, AA19G00383, AA55G00059, AA18G00187, AA4G00067, AA40G00067, AA21G00044, AA25G00080, AA2G00180, AA53G00381,
AA2971G00001, AA23G00049, AA53G00230, AA65G00016, AA21G00475, AA1G00121, AA4G00298, AA61G00037, AA53G01326, AA37G00199, AA37G00172, AA2G00036, AA39G00276, AA60G00092, AA61G00459, AA985G00002, AA39G00777, AA61G00613, AA172G00008, AA60G00204, AA53G01360, AA41G00043, AA32G00839, AA93G00153, AA129G00010,
AA44G00271, AA21G00149, AA53G01164, AA32G00456, AA26G00442, AA41G00048, AA9G00034, AA44G00476, AA44G00335, AA1278G00001, AA102G00291, AA60G00190, AA53G00512, AA2G00162, AA16G00014, AA6G00030, AA54G00155, AA44G00437, AA40G00362, AA123G00020, AA54G00130, AA2G00190, AA129G00007, AA21G00408, AA9G00153,
AA93G00131, AA54G00043, AA53G00538, AA262G00003, AA228G00022, AA40G00331, AA26G00371, AA40G00445, AA102G00215, AA3G00023, AA33G00332, AA32G00875, AA2G00128, AA452G00001, AA30G00272, AA1G00157, AA3G00012, AA16G00089, AA53G00590, AA31G00100, AA7G00010, AA21G00223, AA65G00230, AA19G00385, AA4G00275,
AA61G00677, AA27G00216, AA61G00023, AA44G00016, AA19G00132, AA8G00010, AA19G00379, AA57G00257, AA13G00114, AA19G00331, AA332G00001, AA4G00337, AA93G00260, AA131G00029, AA448G00002, AA15G00055, AA43G00032, AA54G00255, AA61G00152, AA53G00627, AA32G01110, AA31G00728, AA30G00320, AA30G00179, AA25G00119,
AA44G00470, AA246G00014, AA403G00005, AA731G00001, AA39G00045, AA608G00001, AA2G00035, AA32G01216, AA57G00019, AA6G00139, AA112G00006, AA300G00001, AA119G00019, AA113G00002, AA31G00470, AA44G00224, AA15G00070, AA36G00059, AA40G00104, AA9G00051, AA35G00006, AA29G00071, AA25G00171, AA955G00001, AA29G00135,
AA12G00118, AA244G00005, AA39G00114, AA31G00667, AA394G00004, AA57G00435, AA78G00034, AA583G00001, AA19G00141, AA54G00296, AA4G00229, AA89G00027, AA27G00171, AA288G00008, AA131G00036, AA53G00771, AA44G00269, AA1G00130, AA61G00578, AA61G00063, AA26G00617, AA102G00034, AA97G00030, AA21G00240, AA40G00657,
AA26G00085, AA26G00069, AA4G00019, AA6G00001, AA48G00044, AA44G00663, AA40G00581, AA2G00107, AA19G00003, AA134G00013, AA39G00760, AA191G00001, AA53G00459, AA33G00073, AA338G00002, AA21G00053, AA54G00038, AA32G01190, AA54G00017, AA65G00317, AA96G00070, AA57G00494, AA19G00098, AA31G00547, AA15G00296,
AA40G00487, AA31G00429, AA40G00228, AA14G00104, AA8G00025, AA15G00315, AA27G00036, AA53G00331, AA215G00003, AA44G00169, AA168G00026, AA53G00339, AA26G00170, AA131G00061, AA32G00258, AA51G00012, AA14G00095, AA40G00558, AA4G00046, AA49G00036, AA87G00016, AA251G00004, AA39G00270, AA31G00230, AA539G00001,
AA14G00031, AA277G00003, AA19G00055, AA337G00001, AA96G00034, AA53G00929, AA17G00058, AA97G00022, AA1015G00001, AA29G00287, AA40G00145, AA93G00266, AA53G00747, AA26G00757, AA26G00274, AA19G00311, AA18G00090, AA44G00229, AA16G00085, AA4G00207, AA816G00001, AA57G00464, AA31G00250, AA37G00148, AA106G00003,
AA65G00171, AA39G00800, AA31G00850, AA21G00308, AA40G00296, AA11G00085, AA11G00078, AA26G00764, AA20G00023, AA67G00034, AA39G00666, AA54G00360, AA394G00008, AA31G00846, AA32G00715, AA61G00512, AA114G00007, AA43G00098, AA61G00469, AA26G00827, AA32G00648, AA54G00002, AA32G00576, AA31G00171, AA44G00046,
AA31G00197, AA44G00514, AA31G00330, AA4G00198, AA264G00001, AA65G00073, AA93G00013, AA31G00014, AA39G00566, AA36G00041, AA37G00163, AA26G00017, AA32G00948, AA43G00018, AA31G00315, AA40G00170, AA3G00221, AA53G00796, AA6G00299, AA10G00263, AA4G00133, AA31G00152, AA40G00077, AA53G01130, AA87G00276,
AA32G00028, AA5G00029, AA61G00057, AA78G00007, AA21G00380, AA60G00006, AA102G00044, AA55G00006, AA15G00155, AA87G00328, AA4G00045, AA31G00218, AA29G00230, AA33G00092, AA21G00348, AA2139G00001, AA28G00034, AA40G00197, AA53G00915, AA31G00176, AA19G00411, AA32G00335, AA19G00347, AA45G00002, AA33G00125,
AA21G00034, AA118G00068, AA61G00344, AA20G00074, AA112G00013, AA54G00274, AA115G00007, AA8G00029, AA53G00325, AA44G00573, AA11G00105, AA19G00420, AA53G00704, AA31G00202, AA32G01012, AA10G00305, AA61G00628, AA62G00048, AA26G00211, AA16G00054, AA1G00038, AA26G00012, AA93G00167, AA204G00010, AA123G00083,
AA439G00002, AA44G00380, AA8G00284, AA9G00127, AA43G00081, AA57G00497, AA44G00004, AA5G00062, AA19G00431, AA18G00224, AA39G00441, AA620G00001, AA93G00199, AA31G00395, AA40G00338, AA22G00043, AA37G00177, AA26G00546, AA47G00021, AA24G00044, AA60G00001, AA21G00443, AA59G00002, AA21G00164, AA9G00058,
AA46G00018, AA33G00154, AA26G00252, AA9G00120, AA43G00033, AA17G00084, AA39G00565, AA5G00073, AA20G00088, AA33G00096, AA123G00122, AA115G00004, AA31G00597, AA33G00048, AA39G00773, AA214G00001, AA96G00066, AA4G00325, AA44G00618, AA61G00548, AA39G00121, AA12G00029, AA46G00158, AA21G00297, AA61G00557,
AA119G00018, AA40G00329, AA195G00001, AA207G00002, AA39G00254, AA264G00004, AA102G00153, AA39G00316, AA32G00401, AA15G00197, AA17G00113, AA31G00716, AA26G00039, AA20G00116, AA5G00175, AA57G00290, AA15G00308, AA10G00221, AA8G00106, AA9G00019, AA23G00099, AA49G00052, AA31G00405, AA17G00048, AA73G00022,
AA39G00170, AA30G00237, AA11G00152, AA39G00110, AA93G00098, AA315G00002, AA10G00129, AA30G00284, AA26G00410, AA31G00663, AA39G00813, AA102G00075, AA87G00241, AA3G00055, AA53G00763, AA26G00777, AA94G00019, AA4G00305, AA113G00001, AA4G00109, AA32G00659, AA37G00009, AA53G00931, AA75G00024, AA3G00169,
AA427G00004, AA19G00321, AA46G00135, AA123G00115, AA1G00137, AA12G00115, AA4G00235, AA14G00052, AA27G00211, AA39G00287, AA11G00093, AA17G00016, AA95G00001, AA53G00700, AA39G00767, AA123G00059, AA427G00001, AA56G00006, AA6G00214, AA54G00202, AA15G00297, AA39G00197, AA80G00012, AA44G00668, AA87G00162,
AA20G00109, AA6G00249, AA32G00112, AA6G00126, AA53G00752, AA18G00037, AA1098G00002, AA396G00005, AA8G00104, AA52G00060, AA18G00119, AA39G00690, AA32G01021, AA14G00011, AA233G00001, AA57G00215, AA39G00069, AA32G00400, AA16G00035, AA8G00242, AA26G00086, AA1G00101, AA12G00188, AA6G00135, AA21G00105,
AA89G00011, AA87G00023, AA56G00087, AA87G00272, AA54G00351, AA53G01320, AA31G00585, AA13G00028, AA29G00261, AA60G00163, AA114G00016, AA53G00258, AA53G01394, AA20G00133, AA32G00127, AA4G00248, AA15G00171, AA157G00010, AA31G00637, AA31G00756, AA8G00158, AA40G00294, AA18G00071, AA53G01289, AA22G00107,
AA32G00855, AA37G00178, AA19G00155, AA93G00169, AA390G00002, AA10G00339, AA27G00195, AA57G00443, AA9G00117, AA163G00007, AA54G00004, AA65G00186, AA57G00486, AA33G00075, AA10G00361, AA55G00036, AA15G00099, AA10G00006, AA1G00097, AA40G00568, AA40G00298, AA32G00266, AA39G00163, AA40G00378, AA44G00351,
AA37G00134, AA31G00571, AA20G00104, AA84G00013, AA32G00281, AA65G00035, AA78G00025, AA128G00003, AA92G00003, AA29G00009, AA31G00311, AA111G00003, AA57G00287, AA33G00255, AA26G00424, AA29G00267, AA61G00228, AA31G00392, AA41G00014, AA26G00551, AA8G00167, AA21G00006, AA3G00311, AA32G00248, AA15G00038,
AA65G00291, AA8G00003, AA40G00579, AA39G00204, AA54G00041, AA32G01218, AA18G00065, AA39G00333, AA31G00338, AA8G00266, AA31G00099, AA21G00242, AA2G00119, AA32G00460, AA87G00317, AA52G00035, AA21G00446, AA63G00039, AA1538G00001, AA39G00645, AA6G00274, AA44G00055, AA30G00310, AA21G00145, AA18G00045,
AA4G00131, AA1186G00001, AA5G00199, AA32G00538, AA57G00003, AA31G00666, AA44G00611, AA54G00253, AA26G00662, AA52G00043, AA54G00056, AA38G00032, AA2G00209, AA148G00007, AA87G00398, AA54G00042, AA15G00325, AA100G00002, AA30G00351, AA93G00024, AA37G00030, AA12G00084, AA53G01186, AA21G00361, AA26G00789,
AA26G00337, AA2G00011, AA44G00178, AA60G00189, AA37G00026, AA343G00002, AA10G00252, AA39G00683, AA61G00221, AA44G00081, AA27G00047, AA53G00414, AA31G00149, AA11G00148, AA30G00016, AA60G00130, AA57G00175, AA53G00790, AA53G01402, AA19G00487, AA571G00002, AA30G00117, AA96G00133, AA21G00552, AA54G00378,
AA61G00443, AA1643G00001, AA39G00391, AA8G00336, AA39G00651, AA26G00708, AA39G00382, AA31G00535, AA44G00442, AA19G00101, AA39G00301, AA93G00180, AA14G00041, AA68G00032, AA26G00601, AA123G00079, AA8G00048, AA33G00244, AA83G00026, AA65G00077, AA40G00261, AA19G00405, AA53G00449, AA40G00201, AA32G00288,
AA57G00472, AA8G00364, AA1G00016, AA61G00373, AA53G01373, AA9G00060, AA31G00645, AA227G00003, AA32G01094, AA11G00144, AA30G00124, AA3G00087, AA54G00065, AA5G00241, AA44G00190, AA44G00277, AA39G00166, AA37G00090, AA33G00339, AA40G00655, AA32G00756, AA31G00276, AA60G00027, AA39G00719, AA31G00569,
AA40G00410, AA32G00379, AA336G00003, AA60G00013, AA27G00064, AA37G00156, AA26G00388, AA32G00643, AA64G00020, AA81G00009, AA61G00633, AA39G00123, AA4G00155, AA257G00002, AA8G00168, AA12G00225, AA39G00331, AA12G00043, AA45G00007, AA483G00003, AA53G00319, AA8G00188, AA40G00532, AA127G00015, AA305G00007,
AA164G00005, AA21G00282, AA53G01246, AA107G00003, AA4G00300, AA61G00658, AA7G00041, AA9G00101, AA40G00021, AA10G00257, AA38G00027, AA19G00051, AA26G00418, AA31G00444, AA73G00023, AA53G00630, AA24G00046, AA19G00375, AA33G00065, AA118G00008, AA53G00051, AA5G00035, AA26G00175, AA53G01310, AA5G00071,
AA45G00019, AA31G00003, AA44G00593, AA3G00174, AA53G01422, AA79G00001, AA13G00049, AA65G00020, AA32G00636, AA333G00001, AA33G00278, AA57G00001, AA97G00024, AA143G00007, AA40G00226, AA31G00216, AA6G00335, AA96G00130, AA39G00122, AA61G00048, AA40G00586, AA40G00587, AA18G00175, AA19G00336, AA19G00447,
AA274G00001, AA27G00045, AA61G00566, AA23G00057, AA1G00023, AA53G01242, AA228G00018, AA15G00201, AA36G00021, AA19G00428, AA44G00263, AA2G00108, AA54G00365, AA15G00116, AA123G00150, AA5G00093, AA24G00028, AA38G00078, AA31G00045, AA114G00013, AA37G00051, AA20G00069, AA38G00045, AA57G00431, AA19G00477,
AA20G00127, AA61G00685, AA34G00057, AA32G01222, AA7G00113, AA717G00002, AA2131G00001, AA54G00219, AA44G00002, AA19G00128, AA87G00161, AA54G00224, AA305G00008, AA19G00236, AA44G00353, AA30G00277, AA31G00599, AA32G00428, AA22G00098, AA44G00145, AA10G00299, AA21G00146, AA31G00615, AA67G00016, AA24G00038,
AA33G00329, AA26G00700, AA18G00073, AA39G00275, AA30G00285, AA31G00459, AA26G00288, AA32G01119, AA6G00347, AA19G00174, AA44G00070, AA53G01276, AA26G00620, AA1G00041, AA8G00355, AA87G00221, AA198G00013, AA4G00181, AA124G00002, AA39G00217, AA398G00002, AA114G00018, AA87G00084, AA6G00265, AA58G00028,
AA33G00046, AA16G00066, AA61G00144, AA57G00296, AA198G00009, AA87G00093, AA32G00495, AA21G00094, AA209G00004, AA12G00181, AA44G00372, AA1G00075, AA4G00295, AA20G00039, AA124G00022, AA61G00053, AA16G00003, AA102G00270, AA31G00232, AA13G00017, AA32G00751, AA61G00511, AA1147G00001, AA103G00012, AA21G00347,
AA90G00040, AA25G00006, AA19G00403, AA61G00513, AA53G01209, AA28G00037, AA123G00071, AA30G00200, AA31G00148, AA106G00002, AA26G00158, AA3G00278, AA26G00177, AA26G00736, AA44G00162, AA31G00334, AA19G00330, AA32G01057, AA14G00066, AA32G00311, AA21G00560, AA29G00023, AA33G00231, AA87G00288, AA54G00159,
AA31G00749, AA39G00812, AA53G00758, AA12G00055, AA31G00091, AA4G00104, AA15G00035, AA3G00162, AA311G00003, AA575G00001, AA39G00356, AA56G00057, AA45G00018, AA21G00066, AA39G00717, AA12G00217, AA33G00317, AA96G00067, AA45G00016, AA4G00193, AA2G00081, AA68G00020, AA53G01227, AA44G00254, AA2G00083,
AA21G00268, AA39G00240, AA39G00365, AA75G00038, AA10G00333, AA31G00332, AA118G00018, AA32G00676, AA57G00347, AA32G00667, AA386G00001, AA21G00411, AA33G00335, AA32G00247, AA31G00530, AA44G00705, AA53G01093, AA123G00023, AA32G00486, AA198G00023, AA26G00366, AA81G00031, AA3G00030, AA39G00248, AA5G00024,
AA124G00007, AA93G00161, AA44G00144, AA60G00188, AA162G00001, AA39G00002, AA53G00921, AA225G00001, AA65G00033, AA53G01408, AA123G00091, AA32G01047, AA8G00097, AA18G00063, AA31G00329, AA21G00355, AA33G00343, AA32G00579, AA53G00773, AA61G00484, AA314G00002, AA39G00549, AA224G00006, AA39G00285, AA56G00034,
AA2G00126, AA75G00020, AA89G00048, AA44G00284, AA123G00028, AA89G00004, AA57G00149, AA740G00002, AA65G00065, AA40G00454, AA395G00003, AA8G00031, AA34G00040, AA63G00025, AA16G00067, AA31G00807, AA15G00163, AA32G00830, AA10G00325, AA14G00100, AA118G00019, AA10G00331, AA461G00001, AA53G00425, AA82G00001,
AA7G00128, AA19G00041, AA10G00478, AA61G00170, AA26G00753, AA26G00479, AA33G00038, AA25G00140, AA39G00104, AA71G00024, AA65G00166, AA19G00269, AA93G00097, AA15G00196, AA18G00192, AA53G00399, AA96G00055, AA66G00016, AA18G00138, AA33G00045, AA39G00776, AA21G00500, AA53G01228, AA163G00013, AA203G00003,
AA53G00815, AA81G00034, AA163G00008, AA31G00205, AA13G00025, AA61G00070, AA13G00072, AA43G00029, AA3G00220, AA44G00226, AA216G00008, AA32G00684, AA2G00076, AA19G00170, AA37G00186, AA65G00058, AA32G00212, AA53G00475, AA29G00302, AA12G00097, AA9G00179, AA26G00798, AA20G00006, AA7G00120, AA32G00170,
AA46G00194, AA65G00088, AA53G00027, AA31G00169, AA53G00239, AA46G00110, AA42G00009, AA4G00004, AA31G00372, AA22G00024, AA93G00230, AA12G00003, AA43G00013, AA102G00304, AA191G00004, AA44G00399, AA25G00121, AA8G00320, AA31G00654, AA162G00004, AA93G00287, AA61G00323, AA16G00031, AA39G00402, AA53G00224,
AA200G00002, AA26G00542, AA16G00138, AA84G00005, AA10G00199, AA26G00752, AA61G00533, AA31G00525, AA39G00556, AA39G00496, AA32G00496, AA57G00366, AA96G00074, AA93G00025, AA61G00561, AA5G00063, AA57G00436, AA16G00070, AA61G00656, AA10G00119, AA31G00851, AA127G00014, AA46G00206, AA21G00089, AA45G00031,
AA87G00170, AA3G00247, AA31G00082, AA33G00298, AA25G00044, AA15G00041, AA102G00095, AA41G00036, AA131G00019, AA39G00181, AA255G00006, AA111G00008, AA53G01232, AA53G00058, AA39G00453, AA54G00016, AA87G00338, AA54G00172, AA32G00559, AA32G00242, AA26G00784, AA592G00001, AA10G00249, AA102G00019, AA42G00019,
AA37G00039, AA26G00350, AA39G00670, AA128G00013, AA44G00621, AA102G00325, AA54G00369, AA184G00007, AA44G00080, AA74G00013, AA53G00817, AA15G00298, AA62G00016, AA60G00135, AA47G00009, AA26G00607, AA31G00262, AA39G00215, AA8G00139, AA17G00063, AA53G00913, AA31G00891, AA39G00747, AA9G00115, AA102G00299,
AA44G00150, AA39G00708, AA20G00054, AA53G00469, AA271G00008, AA32G00241, AA61G00674, AA36G00025, AA32G00287, AA40G00206, AA32G00594, AA12G00119, AA53G00226, AA31G00150, AA5G00059, AA8G00217, AA60G00242, AA38G00086, AA19G00418, AA25G00096, AA54G00415, AA32G01076, AA53G00020, AA53G00024, AA4G00177,
AA33G00260, AA50G00002, AA18G00184, AA9G00130, AA39G00661, AA34G00034, AA32G01059, AA23G00055, AA87G00250, AA19G00217, AA41G00007, AA39G00716, AA8G00245, AA61G00060, AA21G00054, AA30G00233, AA262G00002, AA12G00170, AA32G00216, AA32G00915, AA26G00788, AA21G00276, AA32G00284, AA5G00184, AA40G00276,
AA102G00078, AA33G00226, AA29G00069, AA53G01365, AA93G00248, AA40G00564, AA46G00051, AA87G00022, AA19G00147, AA32G01177, AA18G00121, AA59G00029, AA47G00002, AA26G00271, AA57G00074, AA14G00080, AA1G00119, AA31G00600, AA74G00023, AA93G00103, AA261G00005, AA32G00361, AA40G00357, AA96G00061, AA40G00166,
AA8G00082, AA3G00139, AA57G00314, AA18G00190, AA137G00006, AA19G00125, AA10G00088, AA60G00109, AA507G00001, AA198G00026, AA193G00009, AA53G00010, AA124G00013, AA27G00189, AA32G00557, AA12G00116, AA87G00105, AA26G00314, AA19G00298, AA21G00307, AA329G00001, AA5G00183, AA415G00002, AA57G00490, AA110G00010,
AA4G00338, AA76G00013, AA33G00147, AA32G00190, AA69G00007, AA53G00569, AA93G00162, AA26G00057, AA60G00272, AA32G00395, AA61G00360, AA275G00002, AA76G00002, AA39G00379, AA31G00255, AA61G00296, AA44G00449, AA16G00046, AA87G00040, AA18G00245, AA31G00865, AA39G00515, AA32G01107, AA44G00285, AA26G00088,
AA23G00053, AA1G00082, AA25G00045, AA102G00191, AA39G00429, AA65G00022, AA30G00035, AA57G00177, AA11G00011, AA39G00704, AA53G00828, AA90G00063, AA54G00146, AA60G00105, AA27G00049, AA26G00820, AA57G00363, AA32G00201, AA10G00426, AA25G00164, AA45G00032, AA56G00003, AA140G00012, AA23G00065, AA63G00031,
AA39G00247, AA30G00141, AA32G00475, AA12G00180, AA220G00002, AA18G00152, AA17G00014, AA10G00091, AA271G00007, AA15G00120, AA1G00127, AA21G00482, AA53G01337, AA55G00020, AA21G00178, AA35G00064, AA53G01137, AA131G00006, AA44G00296, AA304G00009, AA31G00043, AA32G00529, AA8G00161, AA39G00684, AA32G00320,
AA17G00017, AA4G00053, AA87G00080, AA39G00007, AA371G00008, AA83G00023, AA53G00215, AA119G00007, AA2G00164, AA32G00324, AA57G00170, AA1141G00002, AA53G00769, AA87G00222, AA5G00090, AA4G00061, AA57G00256, AA61G00673, AA44G00444, AA39G00811, AA30G00296, AA61G00172, AA81G00060, AA19G00119, AA70G00003,
AA54G00116, AA41G00008, AA26G00618, AA37G00001, AA43G00105, AA26G00148, AA17G00013, AA26G00559, AA44G00430, AA260G00003, AA31G00527, AA25G00093, AA25G00099, AA53G00782, AA61G00488, AA39G00495, AA37G00041, AA93G00237, AA65G00013, AA634G00006, AA43G00014, AA53G00690, AA24G00063, AA6G00275, AA40G00524,
AA13G00055, AA996G00003, AA87G00326, AA383G00001, AA586G00001, AA77G00023, AA8G00116, AA53G00872, AA3G00168, AA93G00119, AA60G00209, AA61G00215, AA53G01390, AA32G00622, AA392G00002, AA32G01117, AA32G00362, AA38G00044, AA4G00029, AA40G00382, AA61G00639, AA60G00150, AA57G00298, AA53G00527, AA87G00007,
AA69G00004, AA8G00028, AA31G00825, AA21G00203, AA32G00747, AA32G00007, AA30G00020, AA15G00320, AA19G00040, AA89G00034, AA31G00642, AA35G00078, AA40G00642, AA61G00083, AA52G00024, AA61G00191, AA54G00348, AA90G00066, AA57G00425, AA32G01061, AA33G00179, AA65G00231, AA46G00039, AA93G00168, AA19G00160,
AA21G00301, AA39G00575, AA31G00870, AA32G00894, AA32G00332, AA334G00001, AA131G00037, AA19G00264, AA5G00258, AA398G00001, AA10G00479, AA31G00341, AA33G00148, AA39G00493, AA10G00293, AA9G00205, AA54G00192, AA19G00142, AA53G01414, AA31G00096, AA169G00002, AA16G00047, AA50G00024, AA8G00117, AA39G00169,
AA1G00120, AA31G00883, AA24G00029, AA33G00314, AA61G00281, AA10G00086, AA53G00842, AA22G00076, AA32G00291, AA8G00233, AA78G00030, AA25G00047, AA3G00094, AA2G00010, AA85G00015, AA3G00243, AA15G00276, AA10G00396, AA54G00136, AA80G00004, AA123G00156, AA30G00209, AA19G00060, AA65G00074, AA54G00310,
AA5G00134, AA77G00011, AA675G00001, AA22G00099, AA22G00062, AA32G00935, AA15G00121, AA39G00710, AA9G00204, AA35G00041, AA143G00002, AA78G00024, AA32G01132, AA39G00304, AA53G01377, AA96G00007, AA11G00103, AA99G00003, AA54G00372, AA125G00006, AA88G00001, AA336G00005, AA51G00008, AA14G00038, AA25G00070,
AA15G00082, AA24G00030, AA216G00009, AA54G00380, AA78G00047, AA61G00231, AA65G00310, AA4G00027, AA3G00239, AA31G00458, AA87G00345, AA27G00167, AA32G00946, AA53G01382, AA55G00048, AA53G01153, AA43G00110, AA38G00016, AA12G00004, AA19G00221, AA54G00240, AA39G00231, AA95G00013, AA98G00017, AA128G00009,
AA102G00335, AA35G00051, AA32G00718, AA32G00679, AA18G00127, AA22G00110, AA21G00315, AA326G00007, AA27G00210, AA3G00214, AA96G00030, AA39G00721, AA10G00350, AA53G01119, AA102G00231, AA39G00486, AA31G00565, AA65G00083, AA44G00039, AA51G00030, AA60G00231, AA10G00159, AA58G00015, AA77G00025, AA96G00048,
AA47G00008, AA123G00106, AA31G00204, AA21G00392, AA142G00003, AA475G00001, AA1111G00001, AA16G00111, AA57G00187, AA31G00681, AA53G00880, AA32G00090, AA10G00435, AA10G00164, AA53G01381, AA53G00692, AA29G00124, AA166G00005, AA157G00009, AA61G00014, AA32G00660, AA5G00224, AA44G00071, AA32G01100, AA1G00025,
AA7G00119, AA5G00068, AA39G00025, AA39G00644, AA78G00029, AA53G01216, AA53G00786, AA32G01232, AA53G00870, AA31G00786, AA31G00215, AA484G00004, AA53G00999, AA13G00013, AA554G00006, AA61G00176, AA3G00067, AA37G00037, AA202G00006, AA8G00265, AA46G00219, AA26G00328, AA123G00092, AA46G00121, AA12G00068,
AA9G00032, AA5G00230, AA102G00032, AA13G00148, AA114G00009, AA30G00060, AA19G00064, AA44G00243, AA40G00611, AA30G00214, AA102G00227, AA31G00874, AA53G00398, AA31G00528, AA996G00002, AA8G00093, AA53G00552, AA61G00127, AA1G00027, AA102G00252, AA6G00130, AA37G00142, AA10G00403, AA7G00080, AA65G00352,
AA89G00008, AA10G00397, AA49G00019, AA118G00046, AA87G00055, AA31G00837, AA32G00341, AA1G00005, AA32G00334, AA102G00321, AA9G00104, AA127G00016, AA32G00580, AA6G00022, AA44G00377, AA54G00035, AA10G00061, AA39G00804, AA40G00668, AA53G01082, AA19G00016, AA205G00003, AA53G00297, AA10G00418, AA290G00004,
AA53G01063, AA33G00311, AA10G00101, AA6G00273, AA30G00079, AA3G00283, AA16G00099, AA89G00001, AA39G00491, AA338G00001, AA114G00015, AA39G00329, AA38G00014, AA53G01277, AA87G00026, AA3G00105, AA209G00005, AA31G00707, AA70G00032, AA19G00319, AA60G00055, AA31G00331, AA39G00769, AA105G00036, AA21G00425,
AA75G00037, AA5G00114, AA32G00749, AA54G00118, AA33G00229, AA44G00010, AA53G01225, AA39G00454, AA26G00748, AA106G00007, AA53G01262, AA20G00008, AA31G00564, AA13G00077, AA15G00295, AA77G00026, AA53G00832, AA71G00012, AA44G00068, AA26G00524, AA12G00117, AA665G00001, AA29G00037, AA31G00759, AA44G00515,
AA19G00248, AA61G00135, AA26G00640, AA57G00519, AA53G00797, AA60G00271, AA72G00023, AA61G00478, AA39G00591, AA44G00583, AA10G00407, AA53G01176, AA10G00147, AA18G00012, AA11G00056, AA67G00019, AA31G00876, AA123G00026, AA61G00357, AA131G00013, AA81G00061, AA54G00028, AA1G00165, AA21G00305, AA102G00219,
AA53G00291, AA669G00001, AA15G00105, AA39G00089, AA5G00137, AA143G00001, AA93G00020, AA61G00630, AA65G00269, AA63G00026, AA61G00173, AA12G00062, AA87G00261, AA39G00686, AA131G00004, AA53G00532, AA198G00014, AA54G00327, AA32G00368, AA31G00411, AA15G00128, AA10G00220, AA67G00036, AA61G00438, AA103G00003,
AA31G00687, AA31G00416, AA53G01388, AA8G00036, AA57G00458, AA53G01206, AA61G00503, AA31G00575, AA55G00037, AA53G00376, AA19G00256, AA29G00086, AA89G00023, AA10G00416, AA38G00069, AA32G01179, AA15G00113, AA36G00039, AA47G00044, AA54G00170, AA18G00209, AA2G00227, AA40G00196, AA39G00765, AA31G00071,
AA8G00177, AA30G00352, AA40G00527, AA31G00860, AA47G00041, AA21G00561, AA102G00084, AA26G00587, AA8G00173, AA26G00343, AA53G00011, AA40G00457, AA49G00030, AA54G00098, AA102G00317, AA53G00789, AA5G00233, AA160G00007, AA32G00555, AA376G00002, AA93G00175, AA26G00609, AA65G00100, AA15G00259, AA32G00025,
AA33G00315, AA71G00009, AA25G00065, AA53G00447, AA26G00448, AA19G00029, AA231G00017, AA102G00197, AA31G00020, AA134G00032, AA40G00224, AA281G00005, AA11G00106, AA53G00229, AA600G00002, AA4G00141, AA71G00017, AA15G00100, AA39G00330, AA19G00063, AA6G00161, AA6G00291, AA31G00263, AA3G00123, AA30G00056,
AA72G00014, AA18G00143, AA104G00005, AA13G00041, AA21G00559, AA29G00030, AA21G00082, AA44G00683, AA39G00809, AA44G00369, AA9G00150, AA32G00873, AA609G00001, AA33G00014, AA32G00383, AA4G00062, AA5G00094, AA12G00080, AA39G00339, AA57G00079, AA18G00163, AA53G01282, AA38G00034, AA31G00536, AA40G00495,
AA26G00018, AA74G00003, AA12G00088, AA1G00050, AA65G00014, AA40G00448, AA6G00342, AA44G00040, AA5G00245, AA81G00043, AA10G00451, AA53G00468, AA51G00036, AA57G00446, AA53G00909, AA26G00376, AA40G00399, AA53G00883, AA61G00662, AA1304G00001, AA123G00113, AA40G00093, AA54G00007, AA40G00240, AA39G00120,
AA65G00214, AA29G00157, AA21G00024, AA61G00439, AA29G00016, AA26G00510, AA31G00617, AA87G00183, AA39G00226, AA61G00679, AA7G00152, AA56G00030, AA15G00095, AA60G00280, AA57G00152, AA1105G00001, AA44G00477, AA617G00001, AA54G00312, AA6G00195, AA2G00046, AA16G00115, AA131G00026, AA21G00235, AA32G00536,
AA6G00281, AA30G00015, AA5G00218, AA11G00042, AA15G00039, AA32G00548, AA33G00340, AA39G00238, AA81G00004, AA22G00112, AA2G00069, AA61G00367, AA53G00551, AA44G00348, AA53G01207, AA63G00040, AA31G00745, AA29G00019, AA31G00114, AA1381G00001, AA60G00201, AA35G00056, AA93G00270, AA40G00436, AA56G00056,
AA60G00044, AA39G00277, AA131G00070, AA49G00050, AA21G00035, AA26G00065, AA59G00031, AA341G00001, AA31G00198, AA78G00001, AA23G00014, AA68G00029, AA44G00368, AA31G00685, AA26G00810, AA47G00025, AA6G00131, AA93G00015, AA14G00037, AA104G00002, AA54G00426, AA61G00177, AA19G00263, AA1077G00001, AA320G00006,
AA18G00022, AA93G00197, AA58G00001, AA53G01208, AA33G00268, AA21G00428, AA18G00238, AA39G00528, AA99G00004, AA53G01226, AA33G00241, AA580G00001, AA57G00240, AA46G00198, AA76G00022, AA26G00598, AA109G00020, AA20G00079, AA5G00030, AA8G00220, AA1G00172, AA44G00270, AA1G00140, AA8G00114, AA31G00039,
AA25G00083, AA26G00386, AA53G01015, AA87G00101, AA39G00694, AA43G00114, AA57G00080, AA7G00067, AA44G00507, AA39G00786, AA32G00091, AA32G00601, AA2G00103, AA87G00082, AA44G00456, AA709G00001, AA21G00117, AA32G00832, AA20G00071, AA32G00996, AA21G00548, AA4G00194, AA3G00241, AA121G00003, AA32G00279,
AA10G00237, AA21G00423, AA9G00087, AA32G00558, AA81G00028, AA36G00046, AA123G00158, AA30G00259, AA47G00017, AA53G00588, AA39G00533, AA87G00226, AA18G00076, AA4G00030, AA32G01234, AA91G00006, AA76G00020, AA60G00134, AA21G00271, AA102G00174, AA54G00227, AA12G00095, AA60G00291, AA118G00056, AA30G00159,
AA6G00070, AA105G00011, AA39G00083, AA393G00001, AA29G00029, AA2G00229, AA102G00286, AA10G00359, AA26G00166, AA67G00030, AA273G00001, AA118G00035, AA178G00002, AA20G00110, AA318G00002, AA2G00082, AA32G00923, AA53G01315, AA65G00350, AA79G00020, AA32G00988, AA57G00332, AA30G00249, AA17G00137, AA53G00591,
AA39G00412, AA29G00008, AA21G00306, AA901G00001, AA81G00044, AA12G00164, AA462G00001, AA26G00496, AA32G01182, AA2G00146, AA185G00006, AA31G00119, AA496G00003, AA237G00001, AA61G00688, AA104G00006, AA61G00616, AA57G00005, AA39G00617, AA39G00678, AA14G00007, AA61G00625, AA39G00410, AA1G00181, AA32G00634,
AA77G00037, AA47G00039, AA40G00257, AA59G00020, AA198G00019, AA14G00071, AA198G00005, AA27G00199, AA39G00095, AA57G00028, AA10G00172, AA17G00100, AA53G01397, AA10G00019, AA44G00321, AA65G00032, AA18G00167, AA31G00731, AA53G01231, AA82G00014, AA44G00365, AA61G00076, AA26G00677, AA29G00328, AA140G00010
